Citrate cycle (TCA cycle) in Glutamicibacter sp.
Subsystem of Glutamicibacter_sp__S15_bc15__testmultiplegenomes_RAST_fbamodel_SEED_model (TheMEMOLab/SalmonMicrobialGenomeAtlas_SMGA), a genome-scale metabolic model of Glutamicibacter sp.. It holds 11 reactions and 15 genes.
The model file names no subsystems; reactions are grouped by the subsystem or pathway that their identifiers have in BiGG, VMH, KEGG or MetaCyc, so a group may be only a fragment of its pathway.

- ATP + Pyruvate + H2CO3 <=> ADP + Phosphate + Oxaloacetate + H+ in the cytosol_0. Pyruvate:carbon-dioxide ligase (ADP-forming) (EC 6.4.1.1), encoded by (Glutamicibacter_sp._S15_bc15__testmultiplegenomes.RAST.CDS.2221 or Glutamicibacter_sp._S15_bc15__testmultiplegenomes.RAST.CDS.2008) or (Glutamicibacter_sp._S15_bc15__testmultiplegenomes.RAST.CDS.1861 or Glutamicibacter_sp._S15_bc15__testmultiplegenomes.RAST.CDS.1860).
- H2O + Acetyl-CoA + Oxaloacetate => CoA + H+ + Citrate in the cytosol_0. acetyl CoA oxaloacetate C acetyltransferase thioester hydrolysing (EC 2.3.3.1, 2.3.3.16, 2.3.3.3), encoded by Glutamicibacter_sp._S15_bc15__testmultiplegenomes.RAST.CDS.3067.
- Citrate <=> H2O + cis-Aconitate in the cytosol_0. citrate hydro lyase cis aconitate forming (EC 4.2.1.3, 4.2.1.4), encoded by Glutamicibacter_sp._S15_bc15__testmultiplegenomes.RAST.CDS.2887.
- Isocitrate <=> H2O + cis-Aconitate in the cytosol_0. isocitrate hydro lyase cis aconitate forming (EC 4.2.1.3), encoded by Glutamicibacter_sp._S15_bc15__testmultiplegenomes.RAST.CDS.2887.
- ATP + CoA + Succinate <=> ADP + Phosphate + Succinyl-CoA in the cytosol_0. Succinate:CoA ligase (ADP-forming) (EC 6.2.1.5), encoded by Glutamicibacter_sp._S15_bc15__testmultiplegenomes.RAST.CDS.1107 and Glutamicibacter_sp._S15_bc15__testmultiplegenomes.RAST.CDS.1106.
- Succinyl-CoA + Dihydrolipoamide <=> CoA + S-Succinyldihydrolipoamide in the cytosol_0. succinyl-CoA:enzyme N6-(dihydrolipoyl)lysine S-succinyltransferase (EC 2.3.1.61), encoded by Glutamicibacter_sp._S15_bc15__testmultiplegenomes.RAST.CDS.1899 or Glutamicibacter_sp._S15_bc15__testmultiplegenomes.RAST.CDS.1902 or Glutamicibacter_sp._S15_bc15__testmultiplegenomes.RAST.CDS.1901 or Glutamicibacter_sp._S15_bc15__testmultiplegenomes.RAST.CDS.1900.
- Lipoamide + 3-Carboxy-1-hydroxypropyl-ThPP <=> TPP + S-Succinyldihydrolipoamide in the cytosol_0. 3-Carboxy-1-hydroxypropyl-ThPP:lipoamde (EC 1.2.4.2), encoded by Glutamicibacter_sp._S15_bc15__testmultiplegenomes.RAST.CDS.1899 or Glutamicibacter_sp._S15_bc15__testmultiplegenomes.RAST.CDS.1902 or Glutamicibacter_sp._S15_bc15__testmultiplegenomes.RAST.CDS.1901 or Glutamicibacter_sp._S15_bc15__testmultiplegenomes.RAST.CDS.1900.
- 2-Oxoglutarate + TPP + H+ => CO2 + 3-Carboxy-1-hydroxypropyl-ThPP in the cytosol_0. 2-Oxoglutarate:Thiamin diphosphate 2-oxidoreductase(decarboxylating (EC 1.2.4.2), encoded by Glutamicibacter_sp._S15_bc15__testmultiplegenomes.RAST.CDS.1900 or Glutamicibacter_sp._S15_bc15__testmultiplegenomes.RAST.CDS.1901 or Glutamicibacter_sp._S15_bc15__testmultiplegenomes.RAST.CDS.1902 or Glutamicibacter_sp._S15_bc15__testmultiplegenomes.RAST.CDS.1899.
- L-Malate <=> H2O + Fumarate in the cytosol_0. S malate hydro lyase fumarate forming (EC 4.2.1.2), encoded by Glutamicibacter_sp._S15_bc15__testmultiplegenomes.RAST.CDS.1298 or Glutamicibacter_sp._S15_bc15__testmultiplegenomes.RAST.CDS.3447.
- NADP + Isocitrate <=> NADPH + H+ + Oxalosuccinate in the cytosol_0. Isocitrate:NADP+ oxidoreductase (decarboxylating) (EC 1.1.1.42), encoded by Glutamicibacter_sp._S15_bc15__testmultiplegenomes.RAST.CDS.1191.
- H+ + Oxalosuccinate => CO2 + 2-Oxoglutarate in the cytosol_0. oxalosuccinate carboxy lyase 2 oxoglutarate forming (EC 1.1.1.42, 4.1.1.-), encoded by Glutamicibacter_sp._S15_bc15__testmultiplegenomes.RAST.CDS.1191.